Carbohydrate-active enzymes of one genome, by CAZy family (locus or protein name [GenBank protein]).
Glycoside Hydrolases (GH) in 142 proteins; GlycosylTransferases (GT) in 67 proteins; Polysaccharide Lyases (PL) in 18 proteins; Carbohydrate Esterases (CE) in 3 proteins; Carbohydrate-Binding Modules (CBM) in 28 proteins

GH2
  KFZ70_14175 [XLE32381.1]
  KFZ70_12510 [XLE32065.1]
  KFZ70_08225 [XLE34464.1]
  KFZ70_09840 [XLE31573.1]
  KFZ70_02640 [XLE33404.1]
  KFZ70_15265 [XLE32582.1]
  KFZ70_12200 [XLE32009.1]
  KFZ70_14280 [XLE32402.1]
  KFZ70_14255 [XLE32397.1]
  KFZ70_14325 [XLE32410.1]
  KFZ70_09535 (fragment) [XLE31514.1]
  KFZ70_16655 [XLE32842.1]
  KFZ70_11245 [XLE31836.1]
  KFZ70_06510 [XLE34136.1]
  KFZ70_09795 [XLE31564.1]
  KFZ70_00305 [XLE32981.1]
  KFZ70_04755 [XLE33807.1]
GH2+CBM35
  KFZ70_12165 [XLE32003.1]
GH3
  KFZ70_14240 [XLE32394.1]
  KFZ70_12520 [XLE32067.1]
  KFZ70_09645 [XLE31534.1]
  KFZ70_09750 [XLE31555.1]
  KFZ70_13250 [XLE32203.1]
  KFZ70_11915 [XLE31958.1]
  KFZ70_11235 [XLE34738.1]
  KFZ70_03990 (BglX) [XLE33664.1]
  KFZ70_11250 [XLE31837.1]
  KFZ70_14365 [XLE32418.1]
GH5
  KFZ70_12605 (fragment) [XLE32083.1]
GH13
  KFZ70_05085 [XLE33870.1]
  KFZ70_07195 [XLE34269.1]
  KFZ70_07210 [XLE34272.1]
  KFZ70_17065 (fragment) [XLE32921.1]
  KFZ70_07215 [XLE34273.1]
GH16
  KFZ70_16675 [XLE32845.1]
  KFZ70_14610 [XLE32466.1]
  KFZ70_13265 [XLE32206.1]
  KFZ70_01870 [XLE33268.1]
  KFZ70_08425 [XLE34502.1]
  KFZ70_05780 [XLE34000.1]
  KFZ70_14560 [XLE32456.1]
  KFZ70_14615 [XLE32467.1]
GH16+CBM99
  KFZ70_11290 [XLE31844.1]
GH17
  KFZ70_02135 [XLE33316.1]
  KFZ70_02115 [XLE34674.1]
GH20
  KFZ70_06875 [XLE34207.1]
GH23
  KFZ70_14350 [XLE32415.1]
  KFZ70_16905 [XLE32890.1]
GH23+CBM50+CBM50
  KFZ70_05350 [XLE34694.1]
GH27
  KFZ70_09330 [XLE31474.1]
GH28
  KFZ70_14190 [XLE32384.1]
  KFZ70_16670 [XLE32844.1]
GH29
  KFZ70_16660 [XLE32843.1]
  KFZ70_02060 [XLE33304.1]
  KFZ70_15250 [XLE32579.1]
  KFZ70_09630 [XLE31531.1]
  KFZ70_09325 [XLE31473.1]
  KFZ70_14315 [XLE32409.1]
  KFZ70_16695 [XLE32849.1]
  KFZ70_09255 [XLE31461.1]
  KFZ70_09650 [XLE31535.1]
  KFZ70_09280 [XLE31466.1]
  KFZ70_06085 [XLE34057.1]
  KFZ70_14235 [XLE32393.1]
  KFZ70_09640 [XLE31533.1]
  KFZ70_09755 [XLE31556.1]
  KFZ70_09660 [XLE31537.1]
GH30
  KFZ70_02125 [XLE33314.1]
GH31
  KFZ70_05100 [XLE33873.1]
  KFZ70_07205 [XLE34271.1]
GH36
  KFZ70_12525 [XLE32068.1]
  KFZ70_09265 [XLE31463.1]
  KFZ70_09275 [XLE31465.1]
  KFZ70_09610 [XLE31527.1]
  KFZ70_09235 [XLE31457.1]
GH39
  KFZ70_09345 [XLE31477.1]
  KFZ70_11960 [XLE31966.1]
GH43
  KFZ70_11910 [XLE34747.1]
  KFZ70_09665 [XLE31538.1]
  KFZ70_12150 [XLE32000.1]
  KFZ70_10655 (fragment) [XLE31726.1]
GH43+CBM6
  KFZ70_14220 [XLE32390.1]
GH43+CBM91
  KFZ70_12070 [XLE31986.1]
GH50
  KFZ70_08420 [XLE34501.1]
GH59
  KFZ70_12175 [XLE32005.1]
GH65
  KFZ70_07190 [XLE34268.1]
GH73+CBM50
  KFZ70_01915 [XLE33277.1]
GH78
  KFZ70_11990 [XLE31972.1]
  KFZ70_11900 [XLE31956.1]
  KFZ70_12145 [XLE34751.1]
  KFZ70_12140 [XLE31999.1]
  KFZ70_12060 [XLE31984.1]
GH81+CBM6
  KFZ70_02145 [XLE33318.1]
GH86
  KFZ70_14230 [XLE32392.1]
GH88
  KFZ70_02285 [XLE33342.1]
  KFZ70_09835 [XLE31572.1]
  KFZ70_09395 [XLE31487.1]
  KFZ70_09490 [XLE31506.1]
GH92
  KFZ70_12480 [XLE32059.1]
  KFZ70_12465 [XLE34754.1]
  KFZ70_12495 [XLE32062.1]
  KFZ70_12565 [XLE32075.1]
GH97
  KFZ70_09615 [XLE31528.1]
  KFZ70_09655 [XLE31536.1]
GH105
  KFZ70_07635 [XLE34350.1]
  KFZ70_09760 [XLE31557.1]
  KFZ70_11920 [XLE31959.1]
GH106
  KFZ70_11965 [XLE31967.1]
  KFZ70_12030 [XLE31978.1]
  KFZ70_12250 (fragment) [XLE32019.1]
  KFZ70_12035 [XLE31979.1]
  KFZ70_11995 [XLE34749.1]
  KFZ70_12245 (fragment) [XLE32018.1]
  KFZ70_12000 [XLE31973.1]
GH113
  KFZ70_07420 [XLE34709.1]
GH116
  KFZ70_17050 [XLE32918.1]
GH117
  KFZ70_14320 [XLE34768.1]
  KFZ70_14310 [XLE32408.1]
  KFZ70_15685 [XLE32660.1]
  KFZ70_01565 [XLE33219.1]
  KFZ70_11295 [XLE34740.1]
  KFZ70_02645 [XLE33405.1]
GH120
  KFZ70_09625 [XLE31530.1]
GH127
  KFZ70_14585 [XLE32461.1]
GH136
  KFZ70_11270 [XLE31840.1]
GH139
  KFZ70_09245 [XLE31459.1]
GH149
  KFZ70_02110 [XLE33313.1]
GH154
  KFZ70_09765 [XLE31558.1]
GH167
  KFZ70_14565 [XLE32457.1]
GH171
  KFZ70_00315 [XLE32983.1]
GH195
  KFZ70_12485 [XLE32060.1]
  KFZ70_12460 [XLE32056.1]
  KFZ70_12505 [XLE32064.1]
GHnc
  KFZ70_16310 [XLE32774.1]
  KFZ70_17080 [XLE32924.1]
  KFZ70_16375 [XLE32787.1]
GT2
  KFZ70_13960 [XLE32338.1]
  KFZ70_10180 [XLE31636.1]
  KFZ70_07665 [XLE34356.1]
  KFZ70_10270 [XLE31652.1]
  KFZ70_10225 [XLE31645.1]
  KFZ70_10175 [XLE31635.1]
  KFZ70_11100 [XLE31810.1]
  KFZ70_13615 [XLE32272.1]
  KFZ70_03535 [XLE33576.1]
  KFZ70_13955 [XLE32337.1]
  KFZ70_10160 [XLE31632.1]
  KFZ70_14110 [XLE32368.1]
  KFZ70_11600 [XLE31902.1]
  KFZ70_10275 [XLE34733.1]
  KFZ70_00350 [XLE32990.1]
  KFZ70_06955 [XLE34222.1]
  KFZ70_00355 [XLE32991.1]
  KFZ70_07390 [XLE34307.1]
  KFZ70_10205 [XLE31641.1]
  KFZ70_07070 [XLE34245.1]
  KFZ70_10195 [XLE31639.1]
  KFZ70_11555 [XLE31894.1]
  KFZ70_07435 [XLE34314.1]
  KFZ70_09990 [XLE31601.1]
  KFZ70_07385 [XLE34306.1]
  KFZ70_11090 [XLE31808.1]
  KFZ70_05470 [XLE34699.1]
  KFZ70_01440 [XLE33194.1]
GT4
  KFZ70_10285 [XLE31654.1]
  KFZ70_11070 [XLE31804.1]
  KFZ70_10295 [XLE31656.1]
  KFZ70_13600 [XLE32269.1]
  KFZ70_10260 (fragment) [XLE34731.1]
  KFZ70_13620 [XLE32273.1]
  KFZ70_05450 [XLE34698.1]
  KFZ70_17075 [XLE32923.1]
  KFZ70_00360 [XLE32992.1]
  KFZ70_10170 [XLE31634.1]
  KFZ70_13640 [XLE32277.1]
  KFZ70_14360 (BshA) [XLE32417.1]
  KFZ70_05075 (GlgA) [XLE33868.1]
  KFZ70_10280 [XLE31653.1]
  KFZ70_10265 [XLE31651.1]
  KFZ70_10190 [XLE31638.1]
GT5
  KFZ70_06235 (fragment) [XLE34085.1]
GT9
  KFZ70_13035 [XLE32163.1]
  KFZ70_05505 [XLE34700.1]
  KFZ70_11105 [XLE31811.1]
GT14
  KFZ70_10200 [XLE31640.1]
GT19
  KFZ70_01720 (LpxB) [XLE33245.1]
GT28
  KFZ70_01640 (MurG) [XLE33231.1]
GT30
  KFZ70_02265 [XLE33338.1]
GT32
  KFZ70_13595 [XLE32268.1]
  KFZ70_13945 [XLE32335.1]
GT35
  KFZ70_13240 (GlgP) [XLE32201.1]
GT51
  KFZ70_04930 (MtgA) [XLE33841.1]
  KFZ70_04435 [XLE33748.1]
GT119
  KFZ70_08060 (RodA) [XLE34431.1]
  KFZ70_01645 [XLE33232.1]
GTnc
  KFZ70_13785 [XLE32305.1]
  KFZ70_00365 [XLE32993.1]
  KFZ70_10220 [XLE31644.1]
  KFZ70_10165 [XLE31633.1]
  KFZ70_03485 [XLE33566.1]
  KFZ70_01050 [XLE33122.1]
  KFZ70_16760 (fragment) [XLE34784.1]
  KFZ70_10210 [XLE31642.1]
PL15
  KFZ70_09240 [XLE31458.1]
  KFZ70_09260 [XLE31462.1]
  KFZ70_09510 [XLE31510.1]
  KFZ70_09485 [XLE31505.1]
  KFZ70_09405 [XLE31489.1]
PL21
  KFZ70_09380 [XLE31484.1]
PL24
  KFZ70_12120 [XLE31995.1]
PL24+CBM32
  KFZ70_12135 [XLE31998.1]
PL24+CBM6+CBM90
  KFZ70_11970 [XLE31968.1]
PL25
  KFZ70_12185 [XLE34752.1]
PL28
  KFZ70_02655 [XLE33406.1]
PL28+CBM90
  KFZ70_11975 [XLE31969.1]
PL29
  KFZ70_02280 [XLE33341.1]
PL29+CBM32
  KFZ70_12130 [XLE31997.1]
PL37
  KFZ70_11980 [XLE31970.1]
  KFZ70_12195 [XLE32008.1]
PL40
  KFZ70_12260 [XLE32021.1]
  KFZ70_12180 [XLE32006.1]
CE4
  KFZ70_03090 [XLE33489.1]
CE11
  KFZ70_13480 [XLE32247.1]
CE14
  KFZ70_14705 (Bshb1) [XLE32481.1]
CBM9
  KFZ70_10340 [XLE31665.1]
CBM38+CBM38
  KFZ70_11790 [XLE31937.1]
CBM48+GH13
  KFZ70_05095 (GlgB) [XLE33872.1]
CBM50
  KFZ70_12720 [XLE32105.1]
CBM50+CBM50+CBM50
  KFZ70_00740 [XLE33064.1]
CBM51+GH29
  KFZ70_09635 [XLE31532.1]
CBM67+GH78
  KFZ70_12020 [XLE31976.1]
CBM90
  KFZ70_12110 [XLE31993.1]
CBM98+CBM48+GH13
  KFZ70_07155 [XLE34261.1]
CBM101
  KFZ70_13770 [XLE32302.1]
CBM102
  KFZ70_02100 [XLE33311.1]
CBM102+CBM102
  KFZ70_02140 [XLE33317.1]
CBM103+GH16
  KFZ70_02105 [XLE33312.1]
CBMnc
  KFZ70_03505 [XLE33570.1]
CBMnc+GH78
  KFZ70_12215 [XLE32012.1]

This is Allotamlana fucoidanivorans CW2-9.